MapMan bin: Amino acid metabolism > serine group amino acid biosynthesis > non-photorespiratory serine > phosphoserine phosphatase
Species: Cucumis sativus
Database: MapMan bin assignment (MapMan store resource 536)
Identifier: 4.4.1.3
Parent bin: Amino acid metabolism > serine group amino acid biosynthesis > non-photorespiratory serine

Genes assigned to this bin (1):
- csav3_1g002920
